Threonine biosynthesis in Rubrivivax gelatinosus IL144

Genome GCF_000284255.1 (Betaproteobacteria); 2 of 3 orthologous groups present.

- SrkA, Homoserine kinase (COG2334; EC 2.7.1.39): RGE_RS03705 (WP_014426974.1, 331 aa), RGE_RS16510 (WP_014429588.1, 326 aa)
  L-homoserine + ATP = O-phospho-L-homoserine + ADP + H(+)
- ThrC, Threonine synthase (COG0498; EC 4.2.3.1): RGE_RS15860 (WP_014429458.1, 472 aa)
  O-phospho-L-homoserine + H2O = L-threonine + phosphate
Not found in this genome: ThrB (COG0083)
